Organism: Ectothiorhodospira marina. Proteins placed by automatic annotation (unreviewed entries).

Sub-pathway: 1,4-dihydroxy-2-naphthoate from chorismate
Step 1 of 7: isochorismate synthase (EC 5.4.4.2). Genes: menF (SAMN05444515_11211, A0A1H7NKC2)
  chorismate = isochorismate [RHEA:18985]
Step 2 of 7: 2-succinyl-5-enolpyruvyl-6-hydroxy-3-cyclohexene-1-carboxylic-acid synthase (EC 2.2.1.9). Genes: menD (SAMN05444515_11210, A0A1H7NK72)
  isochorismate + 2-oxoglutarate + H(+) = 5-enolpyruvoyl-6-hydroxy-2-succinyl-cyclohex-3-ene-1-carboxylate + CO2 [RHEA:25593]
Step 3 of 7: 2-succinyl-6-hydroxy-2,4-cyclohexadiene-1-carboxylate synthase (EC 4.2.99.20). Genes: menH (SAMN05444515_1129, A0A1H7NJN4)
  5-enolpyruvoyl-6-hydroxy-2-succinyl-cyclohex-3-ene-1-carboxylate = (1R,6R)-6-hydroxy-2-succinyl-cyclohexa-2,4-diene-1-carboxylate + pyruvate [RHEA:25597]
Step 6 of 7: 1,4-dihydroxy-2-naphthoyl-CoA synthase (EC 4.1.3.36). Genes: menB (SAMN05444515_1128, A0A1H7NJE9)
  2-succinylbenzoyl-CoA + H(+) = 1,4-dihydroxy-2-naphthoyl-CoA + H2O [RHEA:26562]

Pathway: 1,4-dihydroxy-2-naphthoate biosynthesis (quinol/quinone metabolism) in Ectothiorhodospira marina.
